MapMan bin: Protein modification > phosphorylation > TKL protein kinase superfamily > RLCK-VII receptor-like protein kinase families > receptor-like protein kinase (RLCK-VIIb)
Species: Fragaria vesca
Database: MapMan bin assignment (PLAZA 5.0)
Identifier: 18.4.1.37.2
Parent bin: Protein modification > phosphorylation > TKL protein kinase superfamily > RLCK-VII receptor-like protein kinase families

Genes assigned to this bin (1):
- FvH4_4g34900
